EMBL GEMs Bacillus gottheilii FJAT 2394: genome-scale metabolic model of Bacillus gottheilii FJAT 2394
Built automatically with CarveMe from the RefSeq genome (Machado et al. 2018, PMID 30192979).

The model has 1594 reactions, 1165 metabolites and 839 genes. Metabolites by compartment: cytosol 799, extracellular space 189, periplasm 177.
The model file names no subsystems; reactions are grouped by the subsystem or pathway that their identifiers have in BiGG, VMH, KEGG or MetaCyc, so a group may be only a fragment of its pathway.

Subsystems (reactions, genes):
- Exchange and demand reactions: 192, 0
- Glycerophospholipid metabolism: 109, 15
- Transport: 104, 132
- Cell Envelope Biosynthesis: 104, 44
- Transport, Inner Membrane: 103, 28
- Nucleotide Salvage Pathway: 95, 51
- Cofactor and Prosthetic Group Biosynthesis: 91, 92
- Alternate Carbon Metabolism: 71, 71
- Transport, Outer Membrane Porin: 65, 1
- Lipopolysaccharide Biosynthesis / Recycling: 43, 9
- Membrane Lipid Metabolism: 41, 17
- Transport, extracellular: 36, 31
- Arginine and proline metabolism: 28, 30
- Amino acids and related molecules: 27, 25
- Methionine Metabolism: 22, 13
- Tyrosine, Tryptophan, and Phenylalanine Metabolism: 20, 23
- Valine, leucine, and isoleucine metabolism: 19, 14
- Glycolysis / Gluconeogenesis: 19, 32
- Purine and Pyrimidine Biosynthesis: 18, 19
- Carbohydrates and related molecules: 18, 15
- Inorganic Ion Transport and Metabolism: 17, 9
- Reactions with no subsystem: 15, 13
- Transport, Outer Membrane: 13, 1
- Nucleotides and nucleic acids: 13, 8
- Threonine and Lysine Metabolism: 13, 18
- Cysteine Metabolism: 12, 13
- Murein Recycling: 12, 8
- Pentose phosphate pathway: 12, 15
- Murein Biosynthesis: 11, 6
- Citric Acid Cycle: 10, 16
- Folate Metabolism: 10, 8
- Oxidative Phosphorylation: 10, 18
- Glycine and Serine Metabolism: 9, 12
- Histidine metabolism: 9, 11
- Pyruvate metabolism: 8, 9
- 4 hydroxyphenylacetate catabolism: 7, 4
- Valine, leucine and isoleucine degradation: 7, 8
- PHAs Metabolism: 6, 1
- Lipids: 6, 7
- Nucleotide Metabolism: 6, 5
- Alanine and Aspartate Metabolism: 5, 8
- Methylglyoxal Metabolism: 5, 7
- Starch and sucrose metabolism: 5, 5
- Pyrimidine metabolism: 5, 4
- Anaplerotic Reactions: 5, 6
- Nitrogen metabolism: 5, 2
- Coenzymes and prosthetic groups: 4, 4
- Amino Acid Metabolism: 4, 3
- Butanoate metabolism: 4, 5
- Membrane bioenergetics: 4, 9
- Purine metabolism: 4, 4
- Phosphate and sulfur: 4, 1
- Glyoxylate and dicarboxylate metabolism: 4, 4
- Glycolysis: 3, 2
- Fatty Acid Degradation: 3, 8
- Lysine biosynthesis: 3, 2
- Glycerolipid metabolism: 3, 4
- Aromatic Compound degradation: 3, 2
- Secondary transporters: 3, 0
- Fatty acid activation: 3, 3
- Sulfur metabolism: 3, 1
- Putative Transporters: 3, 1
- Galactose metabolism: 3, 1
- Glyoxylate Metabolism: 3, 2
- TCA cycle: 3, 7
- Pentose and glucuronate interconversions: 3, 3
- 1 2 Propanediol Catabolism: 2, 1
- Tyrosine metabolism: 2, 1
- Vitamins and Cofactor Biosynthesis: 2, 2
- Propanoate metabolism: 2, 3
- Folate biosynthesis: 2, 2
- Riboflavin metabolism: 2, 2
- Fructose and mannose metabolism: 2, 3
- Glutamate metabolism: 2, 2
- Glucan Metabolism: 2, 1
- Nitrite metabolism: 2, 1
- Central Metabolism: 2, 3
- Biomass and maintenance functions: 2, 3
- Gluconeogenesis: 2, 1
- Xylan Metabolism: 2, 1
- Ubiquinone and other terpenoid-quinone biosynthesis: 1, 1
- Vitamins & Cofactor Biosynthesis: 1, 1
- Alternate Carbon, Butanediol Metabolism: 1, 3
- Nucleotides: 1, 1
- Purine metabolism (De novo): 1, 2
- Stickland Reaction: 1, 1
- Redox Metabolism: 1, 1
- Phenylalanine, tyrosine and tryptophan biosynthesis: 1, 2
- ATP-driven transport: 1, 3
- Cellulose Metabolism: 1, 0
- Alternate Carbon and Nitrogen source, Amines and Polyamines Metabolism: 1, 1
- Other Amino Acid Metabolism: 1, 1
- Fatty Acid Metabolism: 1, 0
- Methane metabolism: 1, 2
- Energy Metabolism: 1, 0
- Respiratory chain: 1, 0
- Glycine, serine and threonine metabolism: 1, 2
- One carbon pool by folate: 1, 1
- Glutathione metabolism: 1, 1
- Terpenoid backbone biosynthesis: 1, 1
- Channel-type facilitator: 1, 6
- Laminarine Metabolism: 1, 1
- Inositol phosphate metabolism: 1, 0
- Inositol Metabolism: 1, 1
- Wood Ljungadhl Pathway: 1, 0
- Nicotinate and nicotinamide metabolism: 1, 1
- Nitrate Reduction Pathway: 1, 0
- Arabinogalactan biosynthesis: 1, 1
- NAD Metabolism: 1, 2
- Respiration: 1, 1
- Starch metabolism: 1, 1
- Raffinose Metabolism: 1, 1
- Glycogen and sucrose metabolism: 1, 0
- SUCC transport: 1, 1
- Lipopolysaccharide biosynthesis: 1, 1
- Glycine, serine, alanine, and threonine metabolism: 1, 1
- Tryptophan metabolism: 1, 2
- Aminosugar metabolism: 1, 2

Biomass reaction Biomass reaction: 0.000215957 10-Formyltetrahydrofolate + 0.497466 L-Alanine + 0.000215957 S-Adenosyl-L-methionine + 0.286451 L-Arginine + 0.233442 L-Asparagine + 0.233442 L-Aspartate + 52.4155 ATP + 0.00504062 Calcium + 0.00504062 Chloride + 0.000557809 Coenzyme A + 9.68419e-05 Co2+ + 0.129292 CTP + 0.000686609 Cu2+ + 0.0886878 L-Cysteine + 0.0253397 DATP + 0.0261638 DCTP + 0.0261638 DGTP + 0.0253397 DTTP + 0.000215957 Flavin adenine dinucleotide oxidized + 0.00650293 Fe2+ + 0.00756142 Fe3+ + 0.254849 L-Glutamine + 0.254849 L-Glutamate + 0.59329 Glycine + 0.208303 GTP + 47.0666 H2O + 0.0917461 L-Histidine + 0.281354 L-Isoleucine + 0.189029 Potassium + 0.436303 L-Leucine + 0.332324 L-Lysine + 0.148832 L-Methionine + 0.00840103 Magnesium + 0.000215957 5,10-Methylenetetrahydrofolate + 0.000669178 Mn2+ + 9.68419e-05 Menaquinol 8 + 0.00177318 Nicotinamide adenine dinucleotide + 0.000432883 Nicotinamide adenine dinucleotide phosphate + 0.179414 L-Phenylalanine + 0.214074 L-Proline + 0.000215957 Pyridoxal 5'-phosphate + 0.000215957 Riboflavin + 0.208977 L-Serine + 0.004201 Sulfate + 0.000215957 5,6,7,8-Tetrahydrofolate + 0.000215957 Thiamine diphosphate + 0.245675 L-Threonine + 0.0550478 L-Tryptophan + 0.133541 L-Tyrosine + 0.0968419 Undecaprenyl-diphospho-N-acetylmuramoyl-(N-acetylglucosamine)-L-ala-D-glu-meso-2,6-diaminopimeloyl-D-ala-D-ala + 0.139553 UTP + 0.409798 L-Valine + 0.000330231 Zinc => 52.2462 ADP + 52.2462 H+ + 52.242 Phosphate + 0.749462 Diphosphate